Organism: Gossypium hirsutum
Source: MapMan bin assignment (PLAZA 5.0)

Genes assigned to this bin (28):
Gohir.A11G078800, Gohir.D12G220000, Gohir.A03G004900, Gohir.A12G101000, Gohir.A03G008600, Gohir.D11G083400, Gohir.D08G184400, Gohir.D11G025900, Gohir.A09G196900, Gohir.A09G196100, Gohir.D09G190700, Gohir.D08G041100, Gohir.D11G248100, Gohir.A08G165600, Gohir.A11G237600, Gohir.A12G094800, Gohir.A08G030200, Gohir.D12G097500, Gohir.D09G191500, Gohir.D03G162300, Gohir.A13G166300, Gohir.A11G026600, Gohir.D12G103800, Gohir.D03G167700, Gohir.A12G217500,
Gohir.D13G169200, Gohir.A10G101715, Gohir.D08G157500

MapMan bin: Cytoskeleton organisation > endoplasmic reticulum-cytoskeleton-plasma membrane interface > contact site protein (VAP27)
Identifier: 20.7.1
Parent bin: Cytoskeleton organisation > endoplasmic reticulum-cytoskeleton-plasma membrane interface
